Myo-inositol biosynthesis in Chanos chanos

Class: Polyol metabolism. Proteins placed by automatic annotation (unreviewed entries).

Sub-pathway: myo-inositol from D-glucose 6-phosphate
Step 1 of 2: inositol-3-phosphate synthase (EC 5.5.1.4). Genes: LOC115811350 (A0A6J2VC52)
  D-glucose 6-phosphate = 1D-myo-inositol 3-phosphate [RHEA:10716]
Step 2 of 2: inositol-phosphate phosphatase (EC 3.1.3.25). Genes: impa2 (A0A6J2UUS2), LOC115808033 (A0A6J2UZW9), LOC115812203 (A0A6J2VF32)
  a myo-inositol phosphate + H2O = myo-inositol + phosphate [RHEA:24056]
Step 2 of 2: inositol-phosphate phosphatase (EC 3.1.3.25); D-galactose 1-phosphate phosphatase (EC 3.1.3.94). Genes: LOC115807890 (A0A6J2UZC3)
  a myo-inositol phosphate + H2O = myo-inositol + phosphate [RHEA:24056]
  1D-myo-inositol 5-phosphate + H2O = myo-inositol + phosphate [RHEA:44156]
  1D-myo-inositol 6-phosphate + H2O = myo-inositol + phosphate [RHEA:44160]
  adenosine 2'-phosphate + H2O = adenosine + phosphate [RHEA:37343]
  alpha-D-galactose 1-phosphate + H2O = D-galactose + phosphate [RHEA:29315]
  alpha-D-glucose 1-phosphate + H2O = D-glucose + phosphate [RHEA:19933]
  1D-myo-inositol 2-phosphate + H2O = myo-inositol + phosphate [RHEA:44152]
  1D-myo-inositol 4-phosphate + H2O = myo-inositol + phosphate [RHEA:30735]
  glycerol 2-phosphate + H2O = glycerol + phosphate [RHEA:13105]
  1D-myo-inositol 1-phosphate + H2O = myo-inositol + phosphate [RHEA:27670]
  1D-myo-inositol 3-phosphate + H2O = myo-inositol + phosphate [RHEA:30739]
  D-glucose 6-phosphate + H2O = D-glucose + phosphate [RHEA:16689]
  scyllo-inositol 1-phosphate + H2O = scyllo-inositol + phosphate [RHEA:82131]
  beta-D-fructose 1-phosphate + H2O = D-fructose + phosphate [RHEA:35603]
Step 2 of 2: inositol-phosphate phosphatase (EC 3.1.3.25); D-galactose 1-phosphate phosphatase (EC 3.1.3.94). Genes: LOC115811800 (A0A6J2VDZ4)
  a myo-inositol phosphate + H2O = myo-inositol + phosphate [RHEA:24056]
  1D-myo-inositol 6-phosphate + H2O = myo-inositol + phosphate [RHEA:44160]
  1D-myo-inositol 2-phosphate + H2O = myo-inositol + phosphate [RHEA:44152]
  adenosine 2'-phosphate + H2O = adenosine + phosphate [RHEA:37343]
  alpha-D-galactose 1-phosphate + H2O = D-galactose + phosphate [RHEA:29315]
  1D-myo-inositol 1-phosphate + H2O = myo-inositol + phosphate [RHEA:27670]
  1D-myo-inositol 5-phosphate + H2O = myo-inositol + phosphate [RHEA:44156]
  alpha-D-glucose 1-phosphate + H2O = D-glucose + phosphate [RHEA:19933]
  1D-myo-inositol 3-phosphate + H2O = myo-inositol + phosphate [RHEA:30739]
  glycerol 2-phosphate + H2O = glycerol + phosphate [RHEA:13105]
  1D-myo-inositol 4-phosphate + H2O = myo-inositol + phosphate [RHEA:30735]
  beta-D-fructose 1-phosphate + H2O = D-fructose + phosphate [RHEA:35603]
  D-glucose 6-phosphate + H2O = D-glucose + phosphate [RHEA:16689]
  scyllo-inositol 1-phosphate + H2O = scyllo-inositol + phosphate [RHEA:82131]
